Organism: Mycolicibacterium elephantis DSM 44368. Proteins placed by automatic annotation (unreviewed entries).

Member: tRNA-guanosine(34) preQ1 transglycosylase (EC 2.4.2.29). Genes: tgt (MELE44368_11385, A0A439DYR6)
  7-aminomethyl-7-carbaguanine + guanosine(34) in tRNA = 7-aminomethyl-7-carbaguanosine(34) in tRNA + guanine [RHEA:24104]

Pathway: tRNA-queuosine biosynthesis (trna modification) in Mycolicibacterium elephantis DSM 44368.
